Reactions with no subsystem in Pseudoalteromonas phenolica KCTC 12086
Subsystem of EMBL GEMs Pseudoalteromonas phenolica KCTC 12086, a genome-scale metabolic model of Pseudoalteromonas phenolica KCTC 12086. It holds 18 reactions and 16 genes.

- Nicotinamide adenine dinucleotide + 1-Propanol ⇌ H+ + Nicotinamide adenine dinucleotide - reduced + Propanal in the cytosol. Alcohol dehydrogenase (propanol) (EC 1.1.1.202), encoded by WP_058028963.1.
- Nicotinamide adenine dinucleotide phosphate + Butanol → Butanal + H+ + Nicotinamide adenine dinucleotide phosphate - reduced in the cytosol. Alcohol dehydrogenase (butanol) NADP depnedent (EC 1.1.1, 1.1.1.-, 1.1.1.1), encoded by WP_058030858.1.
- L-Cysteine + H+ + Nicotinamide adenine dinucleotide phosphate - reduced → L-Alanine + Hydrogen sulfide + Nicotinamide adenine dinucleotide phosphate in the cytosol. Cysteine lyase (nadph), encoded by WP_058029330.1.
- 0.000215957 10-Formyltetrahydrofolate + 0.497466 L-Alanine + 0.000215957 S-Adenosyl-L-methionine + 0.286451 L-Arginine + 0.233442 L-Asparagine + 0.233442 L-Aspartate + 52.4155 ATP + 0.00504062 Calcium + 0.00504062 Chloride + 0.000557809 Coenzyme A + 9.68419e-05 Co2+ + 0.129292 CTP + 0.000686609 Cu2+ + 0.0886878 L-Cysteine + 0.0253397 DATP + 0.0261638 DCTP + 0.0261638 DGTP + 0.0253397 DTTP + 0.000215957 Flavin adenine dinucleotide oxidized + 0.00650293 Fe2+ + 0.00756142 Fe3+ + 0.254849 L-Glutamine + 0.254849 L-Glutamate + 0.59329 Glycine + 0.208303 GTP + 47.0666 H2O + 0.0917461 L-Histidine + 0.281354 L-Isoleucine + 0.189029 Potassium + 0.436303 L-Leucine + 0.332324 L-Lysine + 0.148832 L-Methionine + 0.00840103 Magnesium + 0.000215957 5,10-Methylenetetrahydrofolate + 0.000669178 Mn2+ + 9.68419e-05 Menaquinol 8 + 0.00177318 Nicotinamide adenine dinucleotide + 0.000432883 Nicotinamide adenine dinucleotide phosphate + 0.179414 L-Phenylalanine + 0.214074 L-Proline + 0.000215957 Pyridoxal 5'-phosphate + 0.000215957 Riboflavin + 0.208977 L-Serine + 0.004201 Sulfate + 0.000215957 5,6,7,8-Tetrahydrofolate + 0.000215957 Thiamine diphosphate + 0.245675 L-Threonine + 0.0550478 L-Tryptophan + 0.133541 L-Tyrosine + 0.0968419 Undecaprenyl-diphospho-N-acetylmuramoyl-(N-acetylglucosamine)-L-ala-D-glu-meso-2,6-diaminopimeloyl-D-ala-D-ala + 0.139553 UTP + 0.409798 L-Valine + 0.000330231 Zinc → 52.2462 ADP + 52.2462 H+ + 52.242 Phosphate + 0.749462 Diphosphate in the cytosol. Biomass reaction, no gene assigned.
- (S)-3-Hydroxydodecanoyl-CoA ⇌ H2O + Trans Dodec 2 enoyl CoA in the cytosol. 3 hydroxyacyl CoA dehydratase  3 hydroxydodecanoyl CoA, encoded by WP_058029864.1.
- H+ + Nicotinamide adenine dinucleotide phosphate - reduced + Flavodoxin (oxidized) - obsolete → Nicotinamide adenine dinucleotide phosphate + Flavodoxin (reduced) - obsolete in the cytosol. Flavodoxin reductase (NADPH) (EC 1.19.1.1, 1.19.1.), encoded by (WP_058028865.1 and WP_058032255.1) or (WP_058029914.1 and WP_058032255.1).
- Glutaredoxin (oxidized) + 2 Reduced glutathione → Glutaredoxin (reduced) + Oxidized glutathione in the cytosol. Glutaredoxin reductase (EC 1.8.4.2), encoded by WP_058028845.1 or WP_058029105.1 or WP_058030084.1.
- Oxidized glutathione + 2 H2O ⇌ 2 Reduced glutathione + Hydrogen peroxide in the extracellular space. Glutathione peroxidase, encoded by WP_058032120.1.
- 2-Hydroxyhepta-2-4-dienedioate ⇌ 2-Oxohept-3-ene-1,7-dioate in the cytosol. 2-hydroxyhepta-2,4-diene-1,7-dioate isomerase, no gene assigned.
- (S)-2-Acetolactate + H+ + Nicotinamide adenine dinucleotide phosphate - reduced → (R)-2,3-Dihydroxy-3-methylbutanoate + Nicotinamide adenine dinucleotide phosphate in the cytosol. Acetohydroxy acid isomeroreductase (EC 1.1.1.86), encoded by WP_058029539.1.
- 3-Oxohexanoyl-CoA + Coenzyme A → Acetyl-CoA + Butanoyl-CoA in the cytosol. 3-ketoacyl-CoA thiolase (EC 2.3.1.9), encoded by WP_058029867.1 or WP_058030583.1 or WP_058031497.1.
- Acetoacetyl-CoA + Acetyl-CoA + H2O → Coenzyme A + H+ + Hydroxymethylglutaryl CoA in the cytosol. Hydroxymethylglutaryl CoA synthase (ir) (EC 2.3.3.10), no gene assigned.
- 3-Oxooctanoyl-CoA + Coenzyme A → Acetyl-CoA + Hexanoyl-CoA (n-C6:0CoA) in the cytosol. 3-ketoacyl-CoA thiolase (EC 2.3.1.9), encoded by WP_058030583.1 or WP_058031497.1.
- 3-Oxodecanoyl-CoA + Coenzyme A → Acetyl-CoA + Octanoyl-CoA (n-C8:0CoA) in the cytosol. 3-ketoacyl-CoA thiolase (EC 2.3.1.9), encoded by WP_058030583.1 or WP_058031497.1.
- 3-Oxododecanoyl-CoA + Coenzyme A → Acetyl-CoA + Decanoyl-CoA (n-C10:0CoA) in the cytosol. 3-ketoacyl-CoA thiolase (EC 2.3.1.9), encoded by WP_058030583.1 or WP_058031497.1.
- 3-Oxotetradecanoyl-CoA + Coenzyme A → Acetyl-CoA + Dodecanoyl-CoA (n-C12:0CoA) in the cytosol. 3-ketoacyl-CoA thiolase (EC 2.3.1.9), encoded by WP_058030583.1 or WP_058031497.1.
- 3-Oxohexadecanoyl-CoA + Coenzyme A → Acetyl-CoA + Tetradecanoyl-CoA (n-C14:0CoA) in the cytosol. 3-ketoacyl-CoA thiolase (EC 2.3.1.9), encoded by WP_058030583.1 or WP_058031497.1.
- L-Glutamate + N-Succinyl-2-L-amino-6-oxoheptanedioate → 2-Oxoglutarate + N-Succinyl-LL-2,6-diaminoheptanedioate in the cytosol. Succinyldiaminopimelate transaminase (EC 2.6.1.17), encoded by WP_058031124.1.